# Cell division > plastid division > plastidic peptidoglycan system > UDP-N-acetylmuramic acid pentapeptide formation > enzyme MurE

Organism: Beta vulgaris subsp. vulgaris
Source: MapMan bin assignment (MapMan store resource 534)

Genes assigned to this bin (1):
- bv6_137540_ixie

Identifier: 13.5.5.2.3
Parent bin: Cell division > plastid division > plastidic peptidoglycan system > UDP-N-acetylmuramic acid pentapeptide formation
